L-valine biosynthesis in Hafnia paralvei

Class: Amino-acid biosynthesis. Proteins placed by automatic annotation (unreviewed entries).

Sub-pathway: L-valine from pyruvate
Step 1 of 4: acetolactate synthase (EC 2.2.1.6). Genes: CJD50_18760 (A0A2A2M8A4), CJD50_10485 (A0A2A2MD55), CJD50_10490 (A0A2A2MDL5)
  2 pyruvate + H(+) = (2S)-2-acetolactate + CO2 [RHEA:25249]
Step 2 of 4: ketol-acid reductoisomerase (NADP(+)) (EC 1.1.1.86); ketol-acid reductoisomerase [NAD(P)(+)] (EC 1.1.1.383). Genes: ilvC (CJD50_18790, A0A2A2M8V0)
  (2R)-2,3-dihydroxy-3-methylbutanoate + NADP(+) = (2S)-2-acetolactate + NADPH + H(+) [RHEA:22068]
  (2R,3R)-2,3-dihydroxy-3-methylpentanoate + NADP(+) = (S)-2-ethyl-2-hydroxy-3-oxobutanoate + NADPH + H(+) [RHEA:13493]
Step 3 of 4: dihydroxy-acid dehydratase (EC 4.2.1.9). Genes: ilvD (CJD50_14300, A0A2A2MAD9)
  (2R)-2,3-dihydroxy-3-methylbutanoate = 3-methyl-2-oxobutanoate + H2O [RHEA:24809]
Step 3 of 4: dihydroxy-acid dehydratase (EC 4.2.1.9). Genes: ilvD (CJD50_18775, A0A2A2M892)
  (2R)-2,3-dihydroxy-3-methylbutanoate = 3-methyl-2-oxobutanoate + H2O [RHEA:24809]
  (2R,3R)-2,3-dihydroxy-3-methylpentanoate = (S)-3-methyl-2-oxopentanoate + H2O [RHEA:27694]
Step 4 of 4: branched-chain-amino-acid transaminase (EC 2.6.1.42). Genes: ilvE (CJD50_18770, A0A2A2M7Y3)
  L-valine + 2-oxoglutarate = 3-methyl-2-oxobutanoate + L-glutamate [RHEA:24813]
  L-leucine + 2-oxoglutarate = 4-methyl-2-oxopentanoate + L-glutamate [RHEA:18321]
  L-isoleucine + 2-oxoglutarate = (S)-3-methyl-2-oxopentanoate + L-glutamate [RHEA:24801]
